L-alanine degradation via dehydrogenase pathway in Melghirimyces thermohalophilus

Class: Amino-acid degradation. Proteins placed by automatic annotation (unreviewed entries).

Sub-pathway: NH(3) and pyruvate from L-alanine
Step 1 of 1: alanine dehydrogenase (EC 1.4.1.1). Genes: SAMN04488112_10822 (A0A1G6LLB9)
  L-alanine + NAD(+) + H2O = pyruvate + NH4(+) + NADH + H(+) [RHEA:18405]
